A KEGG organism pathway
Organism: Chryseobacterium lactis (Prokaryotes > Bacteria > Bacteroidota > Chryseobacterium)
Projected from a reference pathway through KEGG orthologs, so not all of it need apply to this organism.

Reaction sequence 1:
(1) Acetyl-CoA + Oxaloacetate <=> Citrate. Citrate + CoA <=> Acetyl-CoA + H2O + Oxaloacetate (R00351, EC 2.3.3.1, 2.3.3.5). Catalysed by citrate synthase: EG342_08080; 2-methylcitrate synthase: EG342_18285.
(2) Citrate <=> Isocitrate. Citrate <=> cis-Aconitate + H2O (R01325, EC 4.2.1.3). Catalysed by aconitate hydratase 2 / 2-methylisocitrate dehydratase: EG342_03815; aconitate hydratase A / 2-methylisocitrate dehydratase: EG342_03820. Then: Isocitrate <=> cis-Aconitate + H2O (R01900, EC 4.2.1.3). Catalysed by aconitate hydratase 2 / 2-methylisocitrate dehydratase: EG342_03815; aconitate hydratase A / 2-methylisocitrate dehydratase: EG342_03820. Alternatively: Citrate <=> Isocitrate (R01324, EC 4.2.1.3). Catalysed by aconitate hydratase 2 / 2-methylisocitrate dehydratase: EG342_03815; aconitate hydratase A / 2-methylisocitrate dehydratase: EG342_03820.
(3) Isocitrate => 2-Oxoglutarate. Isocitrate + NADP+ <=> Oxalosuccinate + NADPH + H+ (R01899, EC 1.1.1.42). Catalysed by isocitrate dehydrogenase: EG342_21060. Then: Oxalosuccinate <=> 2-Oxoglutarate + CO2 (R00268, EC 1.1.1.42). Catalysed by isocitrate dehydrogenase: EG342_21060. Alternatively: Isocitrate + NADP+ <=> 2-Oxoglutarate + CO2 + NADPH + H+ (R00267, EC 1.1.1.42). Catalysed by isocitrate dehydrogenase: EG342_21060.
(4) 2-Oxoglutarate + Enzyme N6-(lipoyl)lysine => [Dihydrolipoyllysine-residue succinyltransferase] S-succinyldihydrolipoyllysine. 2-Oxoglutarate + Thiamin diphosphate <=> 3-Carboxy-1-hydroxypropyl-ThPP + CO2 (R00621, EC 1.2.4.2). Catalysed by 2-oxoglutarate dehydrogenase E1 component: EG342_19240. Then: 3-Carboxy-1-hydroxypropyl-ThPP + Enzyme N6-(lipoyl)lysine <=> [Dihydrolipoyllysine-residue succinyltransferase] S-succinyldihydrolipoyllysine + Thiamin diphosphate (R03316, EC 1.2.4.2). Catalysed by 2-oxoglutarate dehydrogenase E1 component: EG342_19240. Alternatively: 2-Oxoglutarate + Enzyme N6-(lipoyl)lysine <=> [Dihydrolipoyllysine-residue succinyltransferase] S-succinyldihydrolipoyllysine + CO2 (R01700, EC 1.2.4.2). Catalysed by 2-oxoglutarate dehydrogenase E1 component: EG342_19240.
(5) [Dihydrolipoyllysine-residue succinyltransferase] S-succinyldihydrolipoyllysine <=> Succinyl-CoA + Enzyme N6-(dihydrolipoyl)lysine. Succinyl-CoA + Enzyme N6-(dihydrolipoyl)lysine <=> CoA + [Dihydrolipoyllysine-residue succinyltransferase] S-succinyldihydrolipoyllysine (R02570, EC 2.3.1.61). Catalysed by 2-oxoglutarate dehydrogenase E2 component (dihydrolipoamide succinyltransferase): EG342_19140, odhB (EG342_19235).
(6) Enzyme N6-(dihydrolipoyl)lysine <=> Enzyme N6-(lipoyl)lysine. Enzyme N6-(dihydrolipoyl)lysine + NAD+ <=> Enzyme N6-(lipoyl)lysine + NADH + H+ (R07618, EC 1.8.1.4). Catalysed by dihydrolipoyl dehydrogenase: lpdA (EG342_14670), lpdA (EG342_19555), lpdA (EG342_22250).
(7) Succinyl-CoA <=> Succinate. ATP + Succinate + CoA <=> ADP + Orthophosphate + Succinyl-CoA (R00405, EC 6.2.1.5). Catalysed by succinyl-CoA synthetase alpha subunit: sucD (EG342_25125); succinyl-CoA synthetase beta subunit: EG342_01470. Alternatively: Succinyl-CoA + Acetate <=> Acetyl-CoA + Succinate (R10343, EC 2.8.3.18). Catalysed by succinyl-CoA:acetate CoA-transferase: EG342_11840.
(8) Succinate <=> Fumarate. Quinone + Succinate <=> Hydroquinone + Fumarate (R02164, EC 1.3.5.1). Catalysed by succinate dehydrogenase flavoprotein subunit: EG342_02625, EG342_24740; succinate dehydrogenase iron-sulfur subunit: EG342_02620, EG342_24745; succinate dehydrogenase cytochrome b subunit: EG342_02630, EG342_24735.
(9) Fumarate <=> (S)-Malate. (S)-Malate <=> Fumarate + H2O (R01082, EC 4.2.1.2). Catalysed by fumarate hydratase, class I: EG342_04200; fumarate hydratase, class II: fumC (EG342_04210).
(10) (S)-Malate => Oxaloacetate. (S)-Malate + NAD+ <=> Oxaloacetate + NADH + H+ (R00342, EC 1.1.1.37). Catalysed by malate dehydrogenase: EG342_24705. Alternatively: (S)-Malate + Quinone <=> Oxaloacetate + Hydroquinone (R00361, EC 1.1.5.4). Catalysed by malate dehydrogenase (quinone): mqo (EG342_10575).

Reaction sequence 2:
(1) Pyruvate + Thiamin diphosphate => 2-(alpha-Hydroxyethyl)thiamine diphosphate. Pyruvate + Thiamin diphosphate <=> 2-(alpha-Hydroxyethyl)thiamine diphosphate + CO2 (R00014, EC 1.2.4.1). Catalysed by pyruvate dehydrogenase E1 component subunit alpha: pdhA (EG342_16650); pyruvate dehydrogenase E1 component subunit beta: EG342_00585.
(2) 2-(alpha-Hydroxyethyl)thiamine diphosphate + Enzyme N6-(lipoyl)lysine <=> [Dihydrolipoyllysine-residue acetyltransferase] S-acetyldihydrolipoyllysine + Thiamin diphosphate (R03270, EC 1.2.4.1). Catalysed by pyruvate dehydrogenase E1 component subunit alpha: pdhA; pyruvate dehydrogenase E1 component subunit beta: EG342_00585.
(3) [Dihydrolipoyllysine-residue acetyltransferase] S-acetyldihydrolipoyllysine <=> Acetyl-CoA + Enzyme N6-(dihydrolipoyl)lysine. Acetyl-CoA + Enzyme N6-(dihydrolipoyl)lysine <=> CoA + [Dihydrolipoyllysine-residue acetyltransferase] S-acetyldihydrolipoyllysine (R02569, EC 2.3.1.12). Catalysed by pyruvate dehydrogenase E2 component (dihydrolipoyllysine-residue acetyltransferase): EG342_16655.
- Alternative to steps 1-3: Pyruvate => Acetyl-CoA. Pyruvate + CoA + NAD+ <=> Acetyl-CoA + CO2 + NADH + H+ (R00209, EC 1.2.1.104). Catalysed by pyruvate dehydrogenase E1 component subunit alpha: pdhA; pyruvate dehydrogenase E1 component subunit beta: EG342_00585; dihydrolipoyl dehydrogenase: lpdA; pyruvate dehydrogenase E2 component (dihydrolipoyllysine-residue acetyltransferase): EG342_16655.
(4) Enzyme N6-(dihydrolipoyl)lysine <=> Enzyme N6-(lipoyl)lysine. Reaction R07618 (lpdA), as in step 6 of reaction sequence 1.

Further reactions:
- Oxaloacetate => Phosphoenolpyruvate. ATP + Oxaloacetate <=> ADP + Phosphoenolpyruvate + CO2 (R00341, EC 4.1.1.49). Catalysed by phosphoenolpyruvate carboxykinase (ATP): pckA (EG342_07400).

This pathway is Citrate cycle (TCA cycle) - Chryseobacterium lactis.
KEGG pathway clac00020
Class: Metabolism > Carbohydrate metabolism

The citrate cycle (TCA cycle, Krebs cycle) is an important aerobic pathway for the final steps of the oxidation of carbohydrates and fatty acids. The cycle starts with acetyl-CoA, the activated form of acetate, derived from glycolysis and pyruvate oxidation for carbohydrates and from beta oxidation of fatty acids. The two-carbon acetyl group in acetyl-CoA is transferred to the four-carbon compound of oxaloacetate to form the six-carbon compound of citrate. In a series of reactions two carbons in citrate are oxidized to CO2 and the reaction pathway supplies NADH for use in the oxidative phosphorylation and other metabolic processes. The pathway also supplies important precursor metabolites including 2-oxoglutarate. At the end of the cycle the remaining four-carbon part is transformed back to oxaloacetate. According to the genome sequence data, many organisms seem to lack genes for the full cycle, but contain genes for specific segments.

Modules complete in this genome:
- Citrate cycle, first carbon oxidation, oxaloacetate => 2-oxoglutarate (M00010)
- Citrate cycle, second carbon oxidation, 2-oxoglutarate => oxaloacetate (M00011)
- Gluconeogenesis, oxaloacetate => fructose-6P (M00003)
- Citrate cycle (TCA cycle, Krebs cycle) (M00009)
- Pyruvate oxidation, pyruvate => acetyl-CoA (M00307)
- Methylcitrate cycle (M00982)
